Clusters of the STRING functional association network
Organism: Brevibacillus laterosporus DSM 25
Each line gives the genes, then the name.

C4A76_11490, C4A76_03920, cheB, C4A76_09470, C4A76_09475, C4A76_09480, cheD, C4A76_10310, C4A76_22690, C4A76_17855, C4A76_07075, C4A76_07395, C4A76_01610, C4A76_24125, C4A76_18940, C4A76_17625, C4A76_17525, C4A76_16675, C4A76_05650, C4A76_05640 -> Transducer, and CheW-like domain
C4A76_02315, C4A76_02320, C4A76_02325, C4A76_02330, C4A76_02480, C4A76_12845, C4A76_12850, C4A76_13000, C4A76_13005, C4A76_13010, C4A76_04825, C4A76_04810, C4A76_04800, C4A76_04280, C4A76_08505, C4A76_08500, mmsA, C4A76_08490, C4A76_08485, C4A76_08480, prpB, prpD, C4A76_08465, C4A76_08460, C4A76_14625, C4A76_14630, C4A76_14635, C4A76_14655, C4A76_06650, C4A76_06655, C4A76_06720, C4A76_06210, C4A76_06215, C4A76_06240, C4A76_00985, C4A76_22135 -> Mixed, incl. Lipid oxidation, and Coenzyme A transferase
C4A76_03920, cheB, C4A76_09470, C4A76_09475, C4A76_09480, cheD, C4A76_10310, C4A76_22690, C4A76_17855, C4A76_07075, C4A76_24125, C4A76_18940, C4A76_17525, C4A76_16675, C4A76_05650 -> Taxis, and MCP methyltransferase, CheR-type
C4A76_03920, cheB, C4A76_09470, C4A76_09475, C4A76_09480, cheD, C4A76_22690, C4A76_17855, C4A76_07075, C4A76_17525 -> CheW-like domain, and Chemotaxis
cheB, C4A76_09470, C4A76_09475, C4A76_09480, cheD -> Protein-glutamine glutaminase activity, and CheW-like domain
C4A76_02315, C4A76_02320, C4A76_02325, C4A76_02330, C4A76_02480, C4A76_12845, C4A76_12850, C4A76_13000, C4A76_13005, C4A76_04825, C4A76_04810, C4A76_04800, C4A76_04280, C4A76_08505, C4A76_08500, C4A76_14625, C4A76_14630, C4A76_14635, C4A76_14655, C4A76_06650, C4A76_06655, C4A76_06720, C4A76_06210, C4A76_06215, C4A76_06240, C4A76_00985, C4A76_22135 -> Lipid oxidation, and Coenzyme A transferase
C4A76_02315, C4A76_02320, C4A76_02330, C4A76_02480, C4A76_12845, C4A76_12850, C4A76_13000, C4A76_13005, C4A76_04810, C4A76_04280, C4A76_14635, C4A76_14655, C4A76_06650, C4A76_06655, C4A76_06720, C4A76_06210, C4A76_06215, C4A76_06240, C4A76_00985, C4A76_22135 -> Lipid oxidation, and Coenzyme A transferase
C4A76_02315, C4A76_02320, C4A76_02330, C4A76_13000, C4A76_13005, C4A76_04810, C4A76_04280, C4A76_14635, C4A76_14655, C4A76_06720, C4A76_06210, C4A76_06240, C4A76_00985, C4A76_22135 -> Lipid oxidation, and 3-hydroxyacyl-CoA dehydrogenase
C4A76_09490, C4A76_09500, C4A76_09505, C4A76_09510, C4A76_09515 -> Mixed, incl. Cell morphogenesis
C4A76_02800, fliW, csrA, C4A76_02815, C4A76_02820 -> mRNA 5-UTR binding, and Methyltransferase
C4A76_02315, C4A76_02320, C4A76_02330, C4A76_13000, C4A76_13005, C4A76_14635 -> NAD+ binding, and Thiolase, conserved site
C4A76_13205, C4A76_13200, C4A76_13195, C4A76_13190, corA-2 -> Mixed, incl. STAS domain, and Magnesium ion transport
C4A76_09035, C4A76_22470, C4A76_14225, C4A76_03275, C4A76_25130 -> HD-GYP domain
C4A76_02740, C4A76_02745, C4A76_02750, C4A76_02755, C4A76_12700, C4A76_12705, C4A76_12710, C4A76_10260, C4A76_20415, C4A76_16075, C4A76_16080, C4A76_16085, C4A76_16090, C4A76_16095, C4A76_16100, C4A76_16105, C4A76_14510, C4A76_07775, C4A76_07780, C4A76_16885, C4A76_16880, C4A76_16875, C4A76_16865, C4A76_22165, C4A76_22160, C4A76_22155, C4A76_22150, C4A76_22145, C4A76_22140, C4A76_22100, C4A76_22095 -> Mixed, incl. Helix_turn_helix, Lux Regulon, and Histidine kinase
C4A76_02740, C4A76_02745, C4A76_02750, C4A76_02755, C4A76_12700, C4A76_12705, C4A76_12710, C4A76_10260, C4A76_20415, C4A76_16075, C4A76_16080, C4A76_16085, C4A76_16090, C4A76_16095, C4A76_16100, C4A76_16105, C4A76_14510, C4A76_07775, C4A76_07780, C4A76_22100, C4A76_22095 -> Mixed, incl. Helix_turn_helix, Lux Regulon, and Histidine kinase
C4A76_02740, C4A76_02745, C4A76_02750, C4A76_02755, C4A76_12700, C4A76_12705, C4A76_12710, C4A76_14510, C4A76_07775, C4A76_07780, C4A76_22100, C4A76_22095 -> Helix_turn_helix, Lux Regulon, and Histidine kinase
C4A76_14510, C4A76_07775, C4A76_07780, C4A76_22100, C4A76_22095 -> Helix_turn_helix, Lux Regulon, and Histidine kinase
C4A76_20415, C4A76_16080, C4A76_16090, C4A76_16095, C4A76_16100 -> Mixed, incl. PspA/IM30, and Histidine kinase
C4A76_22165, C4A76_22160, C4A76_22155, C4A76_22150, C4A76_22145, C4A76_22140 -> Mixed, incl. ATPase, AAA-3, and Domain of unknown function DUF58
C4A76_11465, C4A76_03675, C4A76_03680, C4A76_19175, C4A76_04135, C4A76_04130, C4A76_04125, C4A76_04030, C4A76_00240, C4A76_00235, C4A76_00230, GCA_000374385_01475, C4A76_15545, C4A76_15550, C4A76_10255, C4A76_05500, C4A76_22685, C4A76_22680, C4A76_09005, C4A76_09000, GCA_000374385_02141, GCA_000374385_02142, C4A76_17745, C4A76_17750, C4A76_17755, C4A76_17760, C4A76_17765, C4A76_17770, C4A76_17985, C4A76_08575, C4A76_08520, C4A76_08515, C4A76_08510, C4A76_07175, C4A76_07180, C4A76_07340, C4A76_11805, C4A76_23245, C4A76_23250, C4A76_23255, C4A76_23260, C4A76_18630, GCA_000374385_04155 -> Mostly uncharacterized, incl. YmaF family, and Von Willebrand factor (vWF) type A domain
C4A76_11465, C4A76_03675, C4A76_03680, C4A76_19175, C4A76_04135, C4A76_04130, C4A76_04125, C4A76_04030, C4A76_00240, C4A76_00235, C4A76_00230, C4A76_15545, C4A76_15550, C4A76_10255, C4A76_05500, C4A76_22685, C4A76_22680, C4A76_17745, C4A76_17750, C4A76_17755, C4A76_17760, C4A76_17765, C4A76_17770, C4A76_17985, C4A76_08575, C4A76_08520, C4A76_08515, C4A76_08510, C4A76_07340, C4A76_18630, GCA_000374385_04155 -> Mostly uncharacterized, incl. Von Willebrand factor (vWF) type A domain, and Methyltransferase domain 25
C4A76_11465, C4A76_03675, C4A76_03680, C4A76_19175, C4A76_04030, C4A76_00240, C4A76_00235, C4A76_00230, C4A76_15545, C4A76_15550, C4A76_10255, C4A76_05500, C4A76_17745, C4A76_17750, C4A76_17755, C4A76_17760, C4A76_17765, C4A76_17770, C4A76_17985, C4A76_08575, C4A76_08520, C4A76_08515, C4A76_08510, C4A76_07340, C4A76_18630 -> Mostly uncharacterized, incl. Von Willebrand factor (vWF) type A domain, and Methyltransferase domain 25
C4A76_11465, C4A76_03675, C4A76_03680, C4A76_04030, C4A76_15545, C4A76_15550, C4A76_10255, C4A76_17745, C4A76_17750, C4A76_17755, C4A76_17760, C4A76_17765, C4A76_17770, C4A76_17985, C4A76_08520, C4A76_08515, C4A76_08510 -> Mostly uncharacterized, incl. Methyltransferase domain 25, and HipA-like kinase
C4A76_11465, C4A76_15545, C4A76_15550, C4A76_10255, C4A76_17745, C4A76_17750, C4A76_17755, C4A76_17760, C4A76_17765, C4A76_17770, C4A76_17985 -> Mostly uncharacterized, incl. Thylakoid membrane, and SMI1 / KNR4 family
C4A76_17750, C4A76_17755, C4A76_17760, C4A76_17765, C4A76_17770 -> Mixed, incl. Thylakoid membrane, and Zinc finger, SWIM-type
C4A76_11465, C4A76_15545, C4A76_15550, C4A76_10255, C4A76_17985 -> Mixed, incl. SMI1 / KNR4 family, and Methyltransferase domain
C4A76_19175, C4A76_00240, C4A76_00235, C4A76_00230, C4A76_07340, C4A76_18630 -> Mixed, incl. Twin-arginine translocation pathway, signal sequence, and ClpA/B family
GCA_000374385_01475, C4A76_07175, C4A76_07180, C4A76_11805, C4A76_23245, C4A76_23250, C4A76_23255, C4A76_23260 -> Mixed, incl. YmaF family, and PspA/IM30
C4A76_04600, C4A76_04595, C4A76_04590, C4A76_04585, C4A76_04580, essC, C4A76_04570, GCA_000374385_01139, C4A76_23540, GCA_000374385_01665, GCA_000374385_01667, C4A76_24585, C4A76_04845, C4A76_04850, C4A76_04855, C4A76_04860, C4A76_04865, C4A76_04870, C4A76_04875, C4A76_04880, C4A76_04885, C4A76_04890, C4A76_04895, C4A76_04900, C4A76_04905, C4A76_04910, C4A76_04915, C4A76_04920, C4A76_04930, C4A76_04940 -> Mostly uncharacterized, incl. Sigma factor PP2C-like phosphatases, and Phage tail baseplate hub (GPD)
GCA_000374385_01665, GCA_000374385_01667, C4A76_24585, C4A76_04845, C4A76_04850, C4A76_04855, C4A76_04860, C4A76_04865, C4A76_04870, C4A76_04875, C4A76_04880, C4A76_04885, C4A76_04890, C4A76_04895, C4A76_04900, C4A76_04905, C4A76_04910, C4A76_04915, C4A76_04920, C4A76_04930, C4A76_04940 -> Mostly uncharacterized, incl. Phage tail baseplate hub (GPD), and SMAD/FHA domain superfamily
GCA_000374385_01667, C4A76_24585, C4A76_04845, C4A76_04850, C4A76_04855, C4A76_04860, C4A76_04865, C4A76_04870, C4A76_04875, C4A76_04880, C4A76_04885, C4A76_04890, C4A76_04895, C4A76_04900, C4A76_04905, C4A76_04910 -> Mixed, incl. Phage tail baseplate hub (GPD), and SMAD/FHA domain superfamily
C4A76_04875, C4A76_04890, C4A76_04895, C4A76_04900, C4A76_04910 -> Sigma factor PP2C-like phosphatases, and DnaJ domain
C4A76_04845, C4A76_04850, C4A76_04855, C4A76_04860, C4A76_04865 -> Mixed, incl. Host cell cytoplasm, and Phage tail baseplate hub (GPD)
C4A76_04595, C4A76_04590, C4A76_04585, essC, C4A76_04570 -> Mixed, incl. FtsK domain, and Von Willebrand factor, type A
C4A76_07465, GCA_000374385_00626, GCA_000374385_00627, GCA_000374385_00628, GCA_000374385_00629, C4A76_19295, C4A76_04355, C4A76_00495, C4A76_00185, C4A76_00180, C4A76_00130, C4A76_09955, C4A76_04925, C4A76_07515, C4A76_07510, C4A76_24100, C4A76_16320, C4A76_16325, C4A76_16480, C4A76_16485, GCA_000374385_03913, C4A76_24950, C4A76_24955, C4A76_15235, C4A76_21085, C4A76_00865, C4A76_11915, C4A76_22085 -> Mixed, incl. DNA binding HTH domain, AraC-type, and DNA-binding HTH domain, TetR-type
C4A76_07465, GCA_000374385_00626, GCA_000374385_00627, GCA_000374385_00628, GCA_000374385_00629, C4A76_19295, C4A76_00495, C4A76_09955, C4A76_04925, C4A76_07515, C4A76_07510, C4A76_24100, GCA_000374385_03913, C4A76_24950, C4A76_24955, C4A76_22085 -> Mostly uncharacterized, incl. Bacterial invasion of epithelial cells, and Magnesium chelatase activity
C4A76_07465, GCA_000374385_00626, GCA_000374385_00627, GCA_000374385_00628, GCA_000374385_00629, C4A76_19295, C4A76_00495, C4A76_04925, C4A76_07515, C4A76_07510, C4A76_22085 -> Mostly uncharacterized, incl. Bacterial invasion of epithelial cells, and Magnesium chelatase activity
C4A76_07465, C4A76_19295, C4A76_00495, C4A76_04925, C4A76_22085 -> Mixed, incl. Bacterial invasion of epithelial cells, and Magnesium chelatase activity
C4A76_02480, C4A76_12845, C4A76_12850, C4A76_06650, C4A76_06655, C4A76_06215 -> Coenzyme A transferase, and Geraniol degradation
C4A76_04355, C4A76_00130, C4A76_15235, C4A76_21085, C4A76_00865, C4A76_11915 -> DNA binding HTH domain, AraC-type
